A KEGG organism pathway
Organism: Myroides odoratimimus (Prokaryotes > Bacteria > Bacteroidota > Myroides)
Projected from a reference pathway through KEGG orthologs, so not all of it need apply to this organism.

[Reaction sequence 1 (genes listed for only part of it)]
1) Chorismate <=> Isochorismate (R01717, EC 5.4.4.2). Catalysed by isochorismate synthase: AS202_14365.
2) Isochorismate => 2-Succinyl-5-enolpyruvyl-6-hydroxy-3-cyclohexene-1-carboxylate. Isochorismate + 2-Oxoglutarate <=> 2-Succinyl-5-enolpyruvyl-6-hydroxy-3-cyclohexene-1-carboxylate + CO2 (R08165, EC 2.2.1.9). Catalysed by 2-succinyl-5-enolpyruvyl-6-hydroxy-3-cyclohexene-1-carboxylate synthase: AS202_17525.
3) 2-Succinyl-5-enolpyruvyl-6-hydroxy-3-cyclohexene-1-carboxylate => (1R,6R)-6-Hydroxy-2-succinylcyclohexa-2,4-diene-1-carboxylate. Reaction R08166. No gene is listed for this step.
4) (1R,6R)-6-Hydroxy-2-succinylcyclohexa-2,4-diene-1-carboxylate => 2-Succinylbenzoate. Reaction R04031. No gene is listed for this step.
5) 2-Succinylbenzoate => 2-Succinylbenzoyl-CoA. ATP + 2-Succinylbenzoate + CoA <=> AMP + Diphosphate + 2-Succinylbenzoyl-CoA (R04030, EC 6.2.1.26). Catalysed by o-succinylbenzoate---CoA ligase: AS202_00555.
6) 2-Succinylbenzoyl-CoA <=> 1,4-Dihydroxy-2-naphthoyl-CoA. 2-Succinylbenzoyl-CoA <=> 1,4-Dihydroxy-2-naphthoyl-CoA + H2O (R07263, EC 4.1.3.36). Catalysed by naphthoate synthase: AS202_14530.
7) 1,4-Dihydroxy-2-naphthoyl-CoA => 1,4-Dihydroxy-2-naphthoate. 1,4-Dihydroxy-2-naphthoyl-CoA + H2O <=> 1,4-Dihydroxy-2-naphthoate + CoA (R07262, EC 3.1.2.28). Catalysed by 1,4-dihydroxy-2-naphthoyl-CoA hydrolase: AS202_14360.
8) 1,4-Dihydroxy-2-naphthoate + all-trans-Polyprenyl diphosphate => Demethylmenaquinol. all-trans-Polyprenyl diphosphate + 1,4-Dihydroxy-2-naphthoate <=> Demethylmenaquinol + Diphosphate + CO2 (R10757, EC 2.5.1.74). Catalysed by 1,4-dihydroxy-2-naphthoate polyprenyltransferase: AS202_14540.
9) Demethylmenaquinol => Menaquinol. Demethylmenaquinol + S-Adenosyl-L-methionine <=> Menaquinol + S-Adenosyl-L-homocysteine (R09736, EC 2.1.1.163). Catalysed by demethylmenaquinone methyltransferase / 2-methoxy-6-polyprenyl-1,4-benzoquinol methylase: AS202_08740.

[Further reactions]
* 2-Methoxy-6-all-trans-polyprenyl-1,4-benzoquinol => 5-Methoxy-2-methyl-3-(all-trans-polyprenyl)benzene-1,4-diol. S-Adenosyl-L-methionine + 2-Methoxy-6-all-trans-polyprenyl-1,4-benzoquinol <=> S-Adenosyl-L-homocysteine + 5-Methoxy-2-methyl-3-(all-trans-polyprenyl)benzene-1,4-diol (R09737, EC 2.1.1.201). Catalysed by demethylmenaquinone methyltransferase / 2-methoxy-6-polyprenyl-1,4-benzoquinol methylase: AS202_08740.
* Phylloquinol => Vitamin K1 epoxide. Gla protein + Vitamin K1 epoxide + H2O <=> Gla protein precursor + Phylloquinol + CO2 + Oxygen (R05144, EC 4.1.1.90). Catalysed by vitamin K-dependent gamma-carboxylase: AS202_06700.
* Phylloquinone => Phylloquinol. Phylloquinone + NADH + H+ <=> Phylloquinol + NAD+ (R03816, EC 1.6.5.2). Catalysed by NAD(P)H dehydrogenase (quinone): AS202_09780, AS202_12745; NAD(P)H dehydrogenase (quinone): AS202_05310.
* Menaquinol => 2,3-Epoxymenaquinone. 2,3-Epoxymenaquinone + Gla protein + H2O <=> Menaquinol + Gla protein precursor + CO2 + Oxygen (R09991, EC 4.1.1.90). Catalysed by vitamin K-dependent gamma-carboxylase: AS202_06700.
* Menaquinone => Menaquinol. Menaquinone + H+ + NADH <=> Menaquinol + NAD+ (R02964, EC 1.6.5.2). Catalysed by NAD(P)H dehydrogenase (quinone): AS202_09780, AS202_12745; NAD(P)H dehydrogenase (quinone): AS202_05310.
* 3-(4-Hydroxyphenyl)pyruvate => Homogentisate. 3-(4-Hydroxyphenyl)pyruvate + Oxygen <=> Homogentisate + CO2 (R02521, EC 1.13.11.27). Catalysed by 4-hydroxyphenylpyruvate dioxygenase: AS202_06325.
* 2-Polyprenyl-6-methoxy-1,4-benzoquinone + S-Adenosyl-L-methionine <=> 2-Polyprenyl-3-methyl-6-methoxy-1,4-benzoquinone + S-Adenosyl-L-homocysteine (R08774). Catalysed by demethylmenaquinone methyltransferase / 2-methoxy-6-polyprenyl-1,4-benzoquinol methylase: AS202_08740.

The pathway described above: Ubiquinone and other terpenoid-quinone biosynthesis - Myroides odoratimimus
KEGG pathway mod00130
Class: Metabolism > Metabolism of cofactors and vitamins
